Phylloquinone biosynthesis in Phormidium tenue NIES-30

Class: Cofactor biosynthesis. Proteins placed by automatic annotation (unreviewed entries).

Member: o-succinylbenzoate synthase (EC 4.2.1.113). Genes: menC (NIES30_07065, A0A1U7J8E9)
  (1R,6R)-6-hydroxy-2-succinyl-cyclohexa-2,4-diene-1-carboxylate = 2-succinylbenzoate + H2O [RHEA:10196]
Member: 2-succinyl-5-enolpyruvyl-6-hydroxy-3-cyclohexene-1-carboxylic-acid synthase (EC 2.2.1.9). Genes: menD (NIES30_19425, A0A1U7J1D8)
  isochorismate + 2-oxoglutarate + H(+) = 5-enolpyruvoyl-6-hydroxy-2-succinyl-cyclohex-3-ene-1-carboxylate + CO2 [RHEA:25593]
Member: 1,4-dihydroxy-2-naphthoyl-CoA hydrolase (EC 3.1.2.28). Genes: NIES30_25640 (A0A1U7IXP5)
  1,4-dihydroxy-2-naphthoyl-CoA + H2O = 1,4-dihydroxy-2-naphthoate + CoA + H(+) [RHEA:26309]
Member: 1,4-dihydroxy-2-naphthoyl-CoA synthase (EC 4.1.3.36). Genes: menB (NIES30_08885, A0A1U7J6M6)
  2-succinylbenzoyl-CoA + H(+) = 1,4-dihydroxy-2-naphthoyl-CoA + H2O [RHEA:26562]
Member: demethylphylloquinol methyltransferase (EC 2.1.1.329). Genes: menG (NIES30_08350, A0A1U7J7T4)
  demethylphylloquinol + S-adenosyl-L-methionine = phylloquinol + S-adenosyl-L-homocysteine + H(+) [RHEA:40551]
Member: 2-carboxy-1,4-naphthoquinone phytyltransferase (EC 2.5.1.130). Genes: menA (NIES30_07060, A0A1U7J8J6)
  2-carboxy-1,4-naphthoquinone + phytyl diphosphate + H(+) = demethylphylloquinone + CO2 + diphosphate [RHEA:47740]
